Pathway: Dorso-ventral axis formation - Capricornis sumatraensis (Sumatran serow)
KEGG pathway csum04320
Organism: Capricornis sumatraensis (Sumatran serow) (Eukaryotes > Animals > Mammals > Artiodactyla)
Projected from a reference pathway through KEGG orthologs, so not all of it need apply to this organism.
Class: Organismal Systems > Development and regeneration

## Interactions and regulation (reference wiring, genes placed by orthology)
- EGFR activates GRB2.
- SOS2/SOS1 binds GRB2.
- KRAS binds GRB2.
- KRAS activates BRAF.
- BRAF phosphorylates MAP2K1.
- MAP2K1 phosphorylates MAPK3/MAPK1.
- MAPK3/MAPK1 phosphorylates ETS1/138097922 [ETS1].
- MAPK3/MAPK1 inhibits ETV6.

## Genes
- PIWIL2 (138081097): aubergine [K02156]
- PIWIL4 (138093015): aubergine [K02156]
- PIWIL1 (138093831): aubergine [K02156]
- PIWIL3 (138093896): aubergine [K02156]
- FMN2 (138087747): formin 2 [K02184]
- NOTCH1 (138081710): Notch 1 [K02599]
- CPEB3 (138070335): cytoplasmic polyadenylation element-binding protein [K02602]
- CPEB2 (138081996): cytoplasmic polyadenylation element-binding protein [K02602]
- CPEB4 (138094351): cytoplasmic polyadenylation element-binding protein [K02602]
- CPEB1 (138095169): cytoplasmic polyadenylation element-binding protein [K02602]
- ETS1 (138084448): C-ets-1 [K02678]
- 138097922: C-ets-1 [K02678]
- SOS2 (138072822): son of sevenless [K03099]
- SOS1 (138073149): son of sevenless [K03099]
- ETV6 (138077734): ETS translocation variant 6/7 [K03211]
- EGFR (138087135): epidermal growth factor receptor [K04361; EC 2.7.10.1]
- GRB2 (138083143): growth factor receptor-bound protein 2 [K04364]
- BRAF (138080429): B-Raf proto-oncogene serine/threonine-protein kinase [K04365; EC 2.7.11.1]
- MAP2K1 (138071502): mitogen-activated protein kinase kinase 1 [K04368; EC 2.7.12.2]
- MAPK3 (138075362): mitogen-activated protein kinase 1/3 [K04371; EC 2.7.11.24]
- MAPK1 (138093481): mitogen-activated protein kinase 1/3 [K04371; EC 2.7.11.24]
- KRAS (138079170): GTPase KRas [K07827]
- NOTCH2 (138069268): Notch 2 [K20994]
- NOTCH3 (138085346): Notch 3 [K20995]
- NOTCH4 (138069683): Notch 4 [K20996]
